# Proteasome - Pogoniulus pusillus (red-fronted tinkerbird)
KEGG pathway ppus03050
Organism: Pogoniulus pusillus (red-fronted tinkerbird) (Eukaryotes > Animals > Birds > other Telluraves)
The steps and any description are KEGG's general ones. This genome's genes are matched to them by orthology.
Only part of this genome's gene assignments is listed here.
Class: Genetic Information Processing > Folding, sorting and degradation

The proteasome is a protein-destroying apparatus involved in many essential cellular functions, such as regulation of cell cycle, cell differentiation, signal transduction pathways, antigen processing for appropriate immune responses, stress signaling, inflammatory responses, and apoptosis. It is capable of degrading a variety of cellular proteins in a rapid and timely fashion and most substrate proteins are modified by ubiquitin before their degradation by the proteasome. The proteasome is a large protein complex consisting of a proteolytic core called the 20S particle and ancillary factors that regulate its activity in various ways. The most common form is the 26S proteasome containing one 20S core particle and two 19S regulatory particles that enable the proteasome to degrade ubiquitinated proteins by an ATP-dependent mechanism. Another form is the immunoproteasome containing two 11S regulatory particles, PA28 alpha and PA28 beta, which are induced by interferon gamma under the conditions of intensified immune response. Other regulatory particles include PA28 gamma and PA200. Although PA28 gamma also belongs to a family of activators of the 20S proteasome, it is localized within the nucleus and forms a homoheptamer. PA28 gamma has been implicated in the regulation of cell cycle progression and apoptosis. PA200 has been identified as a large nuclear protein that stimulates proteasomal hydrolysis of peptides.

Genes:
  PSMA1 (135186169): 20S proteasome subunit alpha 6 [K02725; EC 3.4.25.1]
  PSMA2 (135189488): 20S proteasome subunit alpha 2 [K02726; EC 3.4.25.1]
  PSMA3 (135179257): 20S proteasome subunit alpha 7 [K02727; EC 3.4.25.1]
  PSMA4 (135182849): 20S proteasome subunit alpha 3 [K02728; EC 3.4.25.1]
  PSMA5 (135191476): 20S proteasome subunit alpha 5 [K02729; EC 3.4.25.1]
  PSMA6 (135178224): 20S proteasome subunit alpha 1 [K02730; EC 3.4.25.1]
  PSMA7 (135188291): 20S proteasome subunit alpha 4 [K02731; EC 3.4.25.1]
  PSMB1 (135183458): 20S proteasome subunit beta 6 [K02732; EC 3.4.25.1]
  PSMB2 (135190866): 20S proteasome subunit beta 4 [K02734; EC 3.4.25.1]
  PSMB3 (135191884): 20S proteasome subunit beta 3 [K02735; EC 3.4.25.1]
  PSMB4 (135192724): 20S proteasome subunit beta 7 [K02736; EC 3.4.25.1]
  PSMB7 (135190230): 20S proteasome subunit beta 2 [K02739; EC 3.4.25.1]
  PSMD2 (135186843): 26S proteasome regulatory subunit N1 [K03028]
  PSMD4 (135192677): 26S proteasome regulatory subunit N10 [K03029]
  PSMD14 (135186498): 26S proteasome regulatory subunit N11 [K03030]
  PSMD1 (135186798): 26S proteasome regulatory subunit N2 [K03032]
  PSMD3 (135191755): 26S proteasome regulatory subunit N3 [K03033]
  PSMD12 (135179162): 26S proteasome regulatory subunit N5 [K03035]
  PSMD6 (135182641): 26S proteasome regulatory subunit N7 [K03037]
  PSMD7 (135184441): 26S proteasome regulatory subunit N8 [K03038]
  PSMD13 (135186099): 26S proteasome regulatory subunit N9 [K03039]
  PSMC2 (135174887): 26S proteasome regulatory subunit T1 [K03061]
  PSMC1 (135179597): 26S proteasome regulatory subunit T2 [K03062]
  PSMC6 (135176005): 26S proteasome regulatory subunit T4 [K03064]
  PSMC3 (135176066): 26S proteasome regulatory subunit T5 [K03065]
  PSMC5 (135191973): 26S proteasome regulatory subunit T6 [K03066]
  135187398: interferon gamma [K04687]
  ADRM1 (135188435): 26S proteasome regulatory subunit N13 [K06691]
  PSMD9 (135188902): 26S proteasome regulatory subunit N4 [K06693]
  PSME3 (135191633): proteasome activator subunit 3 (PA28 gamma) [K06698]
  PSME4 (135176722): proteasome activator subunit 4 [K06699]
  PSMF1 (135188274): proteasome inhibitor subunit 1 (PI31) [K06700]
  SEM1 (135187955): 26 proteasome complex subunit DSS1 [K10881]
  POMP (135190808): proteasome maturation protein [K11599]
